# Protein Synthesis: Glycine (SMP0119391, PW120614)

Organism: Bos taurus
Category: Protein Pathway
Propagated by homology from SMP0111870

## Reactions
1. Glycine + Glycyl-tRNA + Adenosine triphosphate => Adenosine monophosphate + Glycyl-tRNA(Gly) + Pyrophosphate; catalyst: Glycine--tRNA ligase (GARS1); EC 6.1.1.14; in Cytoplasm
2. Glycyl-tRNA(Gly) + Large 60S Ribosomal Subunit (Bos taurus)_Small 40S Ribosomal Subunit (Bos taurus)_mRNA (RPS16, RPS3A, RPSA, RPS11, RPS28, RPS2, RPS20, RPS8, RPS4X, RPS10, RPS23, RPS21, RPS7, RPS3, RPS9, RPS19, RPS25, RPS6, RPS18, RPS26, RPS24, RPS17, RPS5, RPS13, RPS15A, RPS29, RPS15, FAU, RPS27, RACK1, RPS12, RPL39, RPL4, RPL17, RPL28, RPL18A, RPL27, RPL27A, RPLP2, RPLP0, RPL36A, RPL18, RPL10A, RPL23, RPL36, RPL13, RPLP1, RPL35, RPL9, RPL24, RPL29, RPL35A, RPL10, RPL32, RPL37, RPL22, RPL7A, RPL14, RPL6, RPL21, RPL8, RPL13A, RPL37A, RPL15, RPL34, RPL11, RPL7, RPL12, UBA52, RPL19, RPL30, RPL3, RPL23A, RPL38, RPL5, RPL31, RPL26) => Glycyl-tRNA(Gly)_Large 60S Ribosomal Subunit (Bos taurus)_Small 40S Ribosomal Subunit (Bos taurus)_mRNA (RPS16, RPS3A, RPSA, RPS11, RPS28, RPS2, RPS20, RPS8, RPS4X, RPS10, RPS23, RPS21, RPS7, RPS3, RPS9, RPS19, RPS25, RPS6, RPS18, RPS26, RPS24, RPS17, RPS5, RPS13, RPS15A, RPS29, RPS15, FAU, RPS27, RACK1, RPS12, RPL39, RPL4, RPL17, RPL28, RPL18A, RPL27, RPL27A, RPLP2, RPLP0, RPL36A, RPL18, RPL10A, RPL23, RPL36, RPL13, RPLP1, RPL35, RPL9, RPL24, RPL29, RPL35A, RPL10, RPL32, RPL37, RPL22, RPL7A, RPL14, RPL6, RPL21, RPL8, RPL13A, RPL37A, RPL15, RPL34, RPL11, RPL7, RPL12, UBA52, RPL19, RPL30, RPL3, RPL23A, RPL38, RPL5, RPL31, RPL26); in Cytoplasm

## Linked pathways
Glycine and Serine Metabolism (SMP0087245) via Glycine

## Proteins
40S ribosomal protein S8 (RPS8, Q5E958); 40S ribosomal protein S7 (RPS7, A6H769); 40S ribosomal protein S9 (RPS9, A6QLG5); 40S ribosomal protein S6 (RPS6, Q5E995); 40S ribosomal protein S12 (RPS12, Q76I81); 40S ribosomal protein S13 (RPS13, Q56JX8); 40S ribosomal protein S11 (RPS11, Q3T0V4); 40S ribosomal protein S10 (RPS10, Q3T0F4); 60S ribosomal protein L10a (RPL10A, Q5E9E6); 60S ribosomal protein L9 (RPL9, Q3SYR7); 40S ribosomal protein S2 (RPS2, O18789); 60S ribosomal protein L8 (RPL8, Q3T0S6); 60S ribosomal protein L12 (RPL12, P61284); 40S ribosomal protein S5 (RPS5, Q5E988); 60S ribosomal protein L13a (RPL13A, Q3SZ90); 40S ribosomal protein S3 (RPS3, Q3T169); 60S ribosomal protein L11 (RPL11, Q3T087); 40S ribosomal protein S4 (RPS4X, P79103); 60S ribosomal protein L10 (RPL10, Q9XSI3); 40S ribosomal protein S3a (RPS3A, Q56JV9); 60S ribosomal protein L15 (RPL15, Q5EAD6); 60S ribosomal protein L14 (RPL14, Q3T0U2); 60S ribosomal protein L13 (RPL13, Q56JZ1); Similar to ribosomal protein L21 (RPL21, Q861S4); 60S ribosomal protein L18a (RPL18A, Q3T003); 60S ribosomal protein L17 (RPL17, Q3T025); 60S ribosomal protein L19 (RPL19, Q3T0W9); 60S ribosomal protein L18 (RPL18, Q5E973); 60S ribosomal protein L37 (RPL37, P79244); 60S ribosomal protein L36 (RPL36, Q3T171); 40S ribosomal protein S30 (FAU, P62866); 60S ribosomal protein L36a (RPL36A, Q3SZ59); 40S ribosomal protein S29 (RPS29, P62276); 60S ribosomal protein L37a (RPL37A, Q3MIC0); 40S ribosomal protein SA (RPSA, P26452); 60S ribosomal protein L39 (RPL39, Q3T051); Ubiquitin-60S ribosomal protein L40 (UBA52, P63048); 60S ribosomal protein L38 (RPL38, Q32PB9); Receptor of activated protein C kinase 1 (RACK1, P63243); GARS protein (GARS1, A5D7A2); 60S ribosomal protein L3 (RPL3, P39872); 60S acidic ribosomal protein P2 (RPLP2, P42899); 60S acidic ribosomal protein P1 (RPLP1, Q56K14); 60S ribosomal protein L4 (RPL4, Q58DW0); 60S acidic ribosomal protein P0 (RPLP0, Q95140); 60S ribosomal protein L7a (RPL7A, Q2TBQ5); 60S ribosomal protein L6 (RPL6, Q58DQ3); 60S ribosomal protein L7 (RPL7, Q58DT1); 60S ribosomal protein L5 (RPL5, Q58DW5); 40S ribosomal protein S16 (RPS16, Q3T0X6); 60S ribosomal protein L23 (RPL23, Q3T057); 60S ribosomal protein L23a (RPL23A, Q24JY1); 40S ribosomal protein S15a (RPS15A, Q76I82); 60S ribosomal protein L24 (RPL24, Q862I1); 40S ribosomal protein S15 (RPS15, Q56K10); Ribosomal protein L22 (RPL22, F1N301); Similar to ribosomal protein S14 (Q862B7); 60S ribosomal protein L27 (RPL27, P61356); 40S ribosomal protein S20 (RPS20, Q3ZBH8); 60S ribosomal protein L26 (RPL26, P61257); 40S ribosomal protein S17 (RPS17, A5PK63); 40S ribosomal protein S19 (RPS19, Q32PD5); 60S ribosomal protein L27a (RPL27A, Q56K03); 40S ribosomal protein S18 (RPS18, Q3T0R1); 60S ribosomal protein L31 (RPL31, Q56JX3); 40S ribosomal protein S21 (RPS21, Q32PB8); 60S ribosomal protein L28 (RPL28, Q3T0L7); 60S ribosomal protein L30 (RPL30, Q3T0D5); 40S ribosomal protein S24 (RPS24, Q56JU9); 60S ribosomal protein L29 (RPL29, Q58DW3); 40S ribosomal protein S23 (RPS23, Q3T199); 60S ribosomal protein L35 (RPL35, Q3MHM7); 40S ribosomal protein S28 (RPS28, Q56JX6); 40S ribosomal protein S26 (RPS26, Q56JV1); 60S ribosomal protein L32 (RPL32, Q3SZQ6); 60S ribosomal protein L35a (RPL35A, Q56JY1); 40S ribosomal protein S27 (RPS27, Q2KHT7); Ribosomal protein L34 (RPL34, F1ML72); 40S ribosomal protein S25 (RPS25, Q56JX5)

## Metabolites
Adenosine monophosphate; Adenosine triphosphate; Glycine; Pyrophosphate

## Summary
Protein synthesis is an essential life process that builds the important large amino acid macromolecules that function as enzymes, antibodies, and cellular structural components. Although synthesis begins with the transcription of DNA into RNA, this pathway depicts the reactions that occur during translation. Transcribed messenger RNA (mRNA), which contains the genetic code to direct protein synthesis, is transported out of the nucleus and becomes bound to ribosomes in the cytoplasm or endoplasmic reticulum. The amino acids required to assemble polypeptide chains are delivered to the ribosomes using transfer RNA (tRNA). Each tRNA molecule has both a binding site for a specific amino acid and a three-nucleotide sequence called the anticodon that forms three complementary base pairs with an mRNA codon. Charging or loading the appropriate amino acid onto its tRNA is carried out by an aminoacyl-tRNA synthetase (aaRS or ARS), also called tRNA-ligase. This enzyme catalyzes the esterification of an amino acid to one of all its compatible tRNAs to form an aminoacyl-tRNA. Each of the twenty amino acids has a corresponding aa-tRNA made by a specific aminoacyl-tRNA synthetase. Ribosomes match the anticodons of the charged tRNA molecules with successive codons of the mRNA. After a match is found, the ribosome transfers the amino acid from the matching tRNA onto the growing peptide chain via a reaction termed peptide condensation, and the tRNAs, no longer carrying amino acids, are released.

## References
PMID 10684968, PMID 7948030, PMID 16305752, PMID 10841175, PMID 12658628, PMID 19393038, PMID 7588717, PMID 1170880, PMID 6254502